A KEGG organism pathway
Organism: Leptotrichia sp. oral taxon 498 (Prokaryotes > Bacteria > Fusobacteriota > Leptotrichia)
Derived from the reference map by orthology, which does not show that the pathway is active here.

Reactions:
di-trans,poly-cis-Undecaprenyl diphosphate => di-trans,poly-cis-Undecaprenyl phosphate. di-trans,poly-cis-Undecaprenyl diphosphate + H2O <=> di-trans,poly-cis-Undecaprenyl phosphate + Orthophosphate (R05627, EC 3.6.1.27). Catalysed by undecaprenyl-diphosphatase: BCB68_02410.
CDP-glycerol + 4-O-[(2R)-1-Glycerophospho]-N-acetyl-beta-D-mannosaminyl-(1->4)-N-acetyl-alpha-D-glucosaminyl-diphospho-ditrans,octacis-undecaprenol => PolyGroP-WTA. n CDP-glycerol + 4-O-[(2R)-1-Glycerophospho]-N-acetyl-beta-D-mannosaminyl-(1->4)-N-acetyl-alpha-D-glucosaminyl-diphospho-ditrans,octacis-undecaprenol <=> n CMP + PolyGroP-WTA (R12861, EC 2.7.8.12). Catalysed by CDP-glycerol glycerophosphotransferase: BCB68_01055.
UDP-D-glucose + 1,2-Diacyl-sn-glycerol => alpha-Glc-DAG. UDP-D-glucose + 1,2-Diacyl-sn-glycerol <=> UDP + alpha-Glc-DAG (R12902, EC 2.4.1.337). Catalysed by 1,2-diacylglycerol 3-alpha-glucosyltransferase: BCB68_03755.

Other genes on the map:
BCB68_06185: transcriptional regulator [K01005; EC 2.7.8.-]

This pathway is Teichoic acid biosynthesis - Leptotrichia sp. oral taxon 498.
KEGG pathway leq00552
Class: Metabolism > Glycan biosynthesis and metabolism
